Organism: Aquipseudomonas alcaligenes NBRC 14159. Proteins placed by automatic annotation (unreviewed entries).

Member: glycine hydroxymethyltransferase (EC 2.1.2.1). Genes: glyA (PA6_017_01340, U2ZNF2)
  (6R)-5,10-methylene-5,6,7,8-tetrahydrofolate + glycine + H2O = (6S)-5,6,7,8-tetrahydrofolate + L-serine [RHEA:15481]
Member: methylenetetrahydrofolate reductase (NADH) (EC 1.5.1.54); methylenetetrahydrofolate reductase [NAD(P)H] (EC 1.5.1.20). Genes: metF (PA6_003_00100, U2ZIN2)
  (6S)-5-methyl-5,6,7,8-tetrahydrofolate + NAD(+) = (6R)-5,10-methylene-5,6,7,8-tetrahydrofolate + NADH + H(+) [RHEA:19821]
Member: methylenetetrahydrofolate dehydrogenase (NADP(+)) (EC 1.5.1.5); methenyltetrahydrofolate cyclohydrolase (EC 3.5.4.9). Genes: folD (PA6_006_01510, U2ZKD2)
  (6R)-5,10-methylene-5,6,7,8-tetrahydrofolate + NADP(+) = (6R)-5,10-methenyltetrahydrofolate + NADPH [RHEA:22812]
  (6R)-5,10-methenyltetrahydrofolate + H2O = (6R)-10-formyltetrahydrofolate + H(+) [RHEA:23700]

Pathway: tetrahydrofolate interconversion (one-carbon metabolism) in Aquipseudomonas alcaligenes NBRC 14159.
